L-valine biosynthesis in Kocuria varians

Class: Amino-acid biosynthesis. Proteins placed by automatic annotation (unreviewed entries).

Sub-pathway: L-valine from pyruvate
Step 1 of 4: acetolactate synthase (EC 2.2.1.6). Genes: KVA01_19640 (A0A4Y4D769), KVA01_19650 (A0A4Y4DAN6), ilvB1 (CIB50_0002154, A0A7D7L0G6), ilvH (CIB50_0002153, A0A7D7PU32)
  2 pyruvate + H(+) = (2S)-2-acetolactate + CO2 [RHEA:25249]
Step 2 of 4: ketol-acid reductoisomerase (NADP(+)) (EC 1.1.1.86); ketol-acid reductoisomerase [NAD(P)(+)] (EC 1.1.1.383). Genes: ilvC (KVA01_19630, A0A4Y4D3P9), ilvC (CIB50_0002152, A0A7D7L0N6)
  (2R)-2,3-dihydroxy-3-methylbutanoate + NADP(+) = (2S)-2-acetolactate + NADPH + H(+) [RHEA:22068]
  (2R,3R)-2,3-dihydroxy-3-methylpentanoate + NADP(+) = (S)-2-ethyl-2-hydroxy-3-oxobutanoate + NADPH + H(+) [RHEA:13493]
Step 3 of 4: dihydroxy-acid dehydratase (EC 4.2.1.9). Genes: ilvD (KVA01_03650, A0A4Y4D611)
  (2R)-2,3-dihydroxy-3-methylbutanoate = 3-methyl-2-oxobutanoate + H2O [RHEA:24809]
  (2R,3R)-2,3-dihydroxy-3-methylpentanoate = (S)-3-methyl-2-oxopentanoate + H2O [RHEA:27694]
Step 3 of 4: dihydroxy-acid dehydratase (EC 4.2.1.9). Genes: ilvD (CIB50_0000450, A0A7D7Q2B8)
  (2R,3R)-2,3-dihydroxy-3-methylpentanoate = (S)-3-methyl-2-oxopentanoate + H2O [RHEA:27694]
  (2R)-2,3-dihydroxy-3-methylbutanoate = 3-methyl-2-oxobutanoate + H2O [RHEA:24809]
Step 4 of 4: branched-chain-amino-acid transaminase (EC 2.6.1.42). Genes: ilvE (KVA01_19600, A0A4Y4D3Q4)
  L-isoleucine + 2-oxoglutarate = (S)-3-methyl-2-oxopentanoate + L-glutamate [RHEA:24801]
  L-valine + 2-oxoglutarate = 3-methyl-2-oxobutanoate + L-glutamate [RHEA:24813]
  L-leucine + 2-oxoglutarate = 4-methyl-2-oxopentanoate + L-glutamate [RHEA:18321]
Step 4 of 4: branched-chain-amino-acid transaminase (EC 2.6.1.42). Genes: ilvE (CIB50_0002149, A0A7D7L2S1)
  L-valine + 2-oxoglutarate = 3-methyl-2-oxobutanoate + L-glutamate [RHEA:24813]
  L-leucine + 2-oxoglutarate = 4-methyl-2-oxopentanoate + L-glutamate [RHEA:18321]
  L-isoleucine + 2-oxoglutarate = (S)-3-methyl-2-oxopentanoate + L-glutamate [RHEA:24801]
